A KEGG organism pathway
Organism: Olleya sp. Bg11-27 (Prokaryotes > Bacteria > Bacteroidota > Olleya)
The steps and any description are KEGG's general ones. This genome's genes are matched to them by orthology.

[Reactions]
* 3-Oxo-OPC8-CoA => OPC6-CoA. OPC6-CoA + Acetyl-CoA <=> CoA + 3-Oxo-OPC8-CoA (R07891, EC 2.3.1.16). Catalysed by acetyl-CoA acyltransferase: CW732_16590.
* 3-Oxo-OPC6-CoA => OPC4-CoA. OPC4-CoA + Acetyl-CoA <=> CoA + 3-Oxo-OPC6-CoA (R07895, EC 2.3.1.16). Catalysed by acetyl-CoA acyltransferase: CW732_16590.
* 3-Oxo-OPC4-CoA => (+)-7-Isojasmonic acid CoA. (+)-7-Isojasmonic acid CoA + Acetyl-CoA <=> CoA + 3-Oxo-OPC4-CoA (R07899, EC 2.3.1.16). Catalysed by acetyl-CoA acyltransferase: CW732_16590.
* Phosphatidylcholine => (9Z,12Z,15Z)-Octadecatrienoic acid. Phosphatidylcholine + H2O <=> 1-Acyl-sn-glycero-3-phosphocholine + (9Z,12Z,15Z)-Octadecatrienoic acid (R07859, EC 3.1.1.4). Catalysed by phospholipase A1/A2: CW732_16980.
* Phosphatidylcholine => (9Z,12Z,15Z)-Octadecatrienoic acid. Phosphatidylcholine + H2O <=> 2-Acyl-sn-glycero-3-phosphocholine + (9Z,12Z,15Z)-Octadecatrienoic acid (R07860, EC 3.1.1.32). Catalysed by phospholipase A1/A2: CW732_16980.

Name of this pathway: alpha-Linolenic acid metabolism - Olleya sp. Bg11-27
KEGG pathway oll00592
Class: Metabolism > Lipid metabolism
